Tyrosine, Tryptophan, and Phenylalanine Metabolism in Rickettsia amblyommatis Ac37
Subsystem of EMBL GEMs Rickettsia amblyommatis Ac37, a genome-scale metabolic model of Rickettsia amblyommatis Ac37. It holds 5 reactions and 2 genes.
The model file names no subsystems; reactions are grouped by the subsystem or pathway that their identifiers have in BiGG, VMH, KEGG or MetaCyc, so a group may be only a fragment of its pathway.

reaction | equation | compartment | EC | gene rule | PMID
Chorismate mutase | Chorismate => Prephenate | cytosol | 5.4.99.5 | - | -
Prephenate dehydrogenase | NAD+ + Prephenate => 3-(4-Hydroxyphenyl)pyruvate + CO2 + NADH | cytosol | 1.3.1.12 | - | -
Tyrosine transaminase | 2-Oxoglutarate + L-Tyrosine <=> 3-(4-Hydroxyphenyl)pyruvate + L-Glutamate | cytosol | 2.6.1.1, 2.6.1.5, 2.6.1.57 | WP_045800156.1 | -
Phenylalanine transaminase | 2-Oxoglutarate + L-Phenylalanine <=> L-Glutamate + Phenylpyruvate | cytosol | 2.6.1.9 | WP_045800156.1 or WP_053350995.1 | -
Indolepyruvate ferredoxin oxidoreductase | CoA + Indolepyruvate + Ferredoxin (oxidized form 4:2) <=> CO2 + H+ + Ferredoxin (reduced form 4:2) + S-2-(indol-3-yl)acetyl-CoA | cytosol | - | - | -